A KEGG organism pathway
Organism: Betta splendens (Siamese fighting fish) (Eukaryotes > Animals > Fishes > other Teleostei)
The steps and any description are KEGG's general ones. This genome's genes are matched to them by orthology.

Genes
  dhfr (114846352): dihydrofolate reductase [K00287; EC 1.5.1.3]
  zgc:153031 (114857630): zgc:153031 isoform X1 [K00287; EC 1.5.1.3]
  mthfd1b (114848926): C-1-tetrahydrofolate synthase, cytoplasmic [K00288; EC 1.5.1.5, 3.5.4.9, 6.3.4.3]
  114862603: betaine--homocysteine S-methyltransferase 1-like [K00544; EC 2.1.1.5]
  bhmt (114867454): betaine--homocysteine S-methyltransferase 1 [K00544; EC 2.1.1.5]
  zgc:172121 (114854714): uncharacterized protein zgc:172121 [K00547; EC 2.1.1.10]
  mtr (114846316): methionine synthase [K00548; EC 2.1.1.13]
  tyms (114853650): thymidylate synthase isoform X1 [K00560; EC 2.1.1.45]
  shmt2 (114856346): serine hydroxymethyltransferase, mitochondrial [K00600; EC 2.1.2.1]
  shmt1 (114860221): serine hydroxymethyltransferase, cytosolic [K00600; EC 2.1.2.1]
  fpgs (114867300): folylpolyglutamate synthase, mitochondrial [K01930; EC 6.3.2.17]
  mthfs (114843613): 5,10-methenyltetrahydrofolate synthetase (5-formyltetrahydrofolate cyclo-ligase) isoform X1 [K01934; EC 6.3.3.2]
  abcc6a (114856274): multidrug resistance-associated protein 1 [K05665; EC 7.6.2.3]
  abcc1 (114860553): multidrug resistance-associated protein 1 [K05665; EC 7.6.2.3]
  abcc2 (114842088): canalicular multispecific organic anion transporter 1 [K05666]
  abcc3 (114845461): ATP-binding cassette sub-family C member 3 isoform X1 [K05667]
  wu:fb13g09 (114864598): ATP-binding cassette sub-family C member 5 isoform X1 [K05668]
  abcc5 (114868609): multidrug resistance-associated protein 5 isoform X1 [K05668]
  abcc4 (114847389): multidrug resistance-associated protein 4 isoform X1 [K05673]
  114847414: ATP-binding cassette sub-family C member 4-like isoform X13 [K05673]
  abcg2d (114856107): broad substrate specificity ATP-binding cassette transporter ABCG2d [K05681]
  abcg2b (114862648): broad substrate specificity ATP-binding cassette transporter ABCG2b [K05681]
  114868272: broad substrate specificity ATP-binding cassette transporter ABCG2-like [K05681]
  slc22a6l (114869707): solute carrier family 22 member 6 isoform X2 [K08203]
  rtbdn (114860287): retbindin [K13649]
  folr (114867964): folate receptor [K13649]
  slco2b1 (114869285): solute carrier organic anion transporter family member 2B1 [K14352]
  slc19a1 (114851164): reduced folate transporter isoform X1 [K14609]
  slc46a1 (114867653): proton-coupled folate transporter [K14613]

Name of this pathway: Folate transport and metabolism - Betta splendens (Siamese fighting fish)
KEGG pathway bspl04981
Class: Organismal Systems > Digestive system
